Protein translocation > nucleus > nucleocytoplasmic transport > nuclear pore complex (NPC) > inner ring > scaffold nucleoporin (CPR5)
Setaria viridis, MapMan bin assignment (PLAZA 5.0)

Identifier: 23.5.1.1.2.4
Parent bin: Protein translocation > nucleus > nucleocytoplasmic transport > nuclear pore complex (NPC) > inner ring

Genes assigned to this bin (2):
- LOC117858233 (protein CPR-5)
- LOC117839539 (protein CPR-5)
